Ligand: ENSOARG00020011058
Organism: Ovis aries

Receptors in cell-cell communication lists:
1. CAV1 (Caveolin-1): listed by ConnectomeDB2025; inferred from the human pair; PMID 15201341
2. GP6: listed by ConnectomeDB2025; inferred from the human pair; PMID 19350111
3. KDR: listed by ConnectomeDB2025; inferred from the human pair; PMID 25825981
4. SELE: listed by ConnectomeDB2025; inferred from the human pair; PMID 19443639